L-lysine biosynthesis via DAP pathway in Clavibacter tessellarius

Class: Amino-acid biosynthesis. Proteins placed by automatic annotation (unreviewed entries).

Sub-pathway: (S)-tetrahydrodipicolinate from L-aspartate
Step 1 of 4: aspartate kinase (EC 2.7.2.4). Genes: B5P24_01110 (A0A225CH52)
  L-aspartate + ATP = 4-phospho-L-aspartate + ADP [RHEA:23776]
Step 2 of 4: aspartate-semialdehyde dehydrogenase (EC 1.2.1.11). Genes: asd (B5P24_01105, A0A225CIZ6)
  L-aspartate 4-semialdehyde + phosphate + NADP(+) = 4-phospho-L-aspartate + NADPH + H(+) [RHEA:24284]
Step 3 of 4: 4-hydroxy-tetrahydrodipicolinate synthase (EC 4.3.3.7). Genes: dapA (B5P24_10325, A0A225CI08)
  L-aspartate 4-semialdehyde + pyruvate = (2S,4S)-4-hydroxy-2,3,4,5-tetrahydrodipicolinate + H2O + H(+) [RHEA:34171]
Step 4 of 4: 4-hydroxy-tetrahydrodipicolinate reductase (EC 1.17.1.8). Genes: dapB (B5P24_10305, A0A225CF48)
  (S)-2,3,4,5-tetrahydrodipicolinate + NAD(+) + H2O = (2S,4S)-4-hydroxy-2,3,4,5-tetrahydrodipicolinate + NADH + H(+) [RHEA:35323]
  (S)-2,3,4,5-tetrahydrodipicolinate + NADP(+) + H2O = (2S,4S)-4-hydroxy-2,3,4,5-tetrahydrodipicolinate + NADPH + H(+) [RHEA:35331]

Sub-pathway: LL-2,6-diaminopimelate from (S)-tetrahydrodipicolinate (succinylase route)
Step 1 of 3: 2,3,4,5-tetrahydropyridine-2,6-dicarboxylate N-succinyltransferase (EC 2.3.1.117). Genes: dapD (B5P24_14970, A0A225CS56)
  (S)-2,3,4,5-tetrahydrodipicolinate + succinyl-CoA + H2O = (S)-2-succinylamino-6-oxoheptanedioate + CoA [RHEA:17325]

Sub-pathway: DL-2,6-diaminopimelate from LL-2,6-diaminopimelate
Step 1 of 1: diaminopimelate epimerase (EC 5.1.1.7). Genes: dapF (B5P24_10395, A0A225C9L6)
  (2S,6S)-2,6-diaminopimelate = meso-2,6-diaminopimelate [RHEA:15393]

Sub-pathway: L-lysine from DL-2,6-diaminopimelate
Step 1 of 1: diaminopimelate decarboxylase (EC 4.1.1.20). Genes: lysA (B5P24_15095, A0A225CC28)
  meso-2,6-diaminopimelate + H(+) = L-lysine + CO2 [RHEA:15101]
